Nicotinate and nicotinamide metabolism - Chthonomonas calidirosea
KEGG pathway ccz00760
Organism: Chthonomonas calidirosea (Prokaryotes > Bacteria > Armatimonadota > Chthonomonas)
Derived from the reference map by orthology, which does not show that the pathway is active here.
Class: Metabolism > Metabolism of cofactors and vitamins

## NAD biosynthesis, aspartate => quinolinate => NAD (module M00115, complete in this genome)
1. L-Aspartate => Iminoaspartate. L-Aspartate + Oxygen <=> Iminoaspartate + Hydrogen peroxide (R00481, EC 1.4.3.16). Catalysed by L-aspartate oxidase: CCALI_00938.
2. Iminoaspartate => Quinolinate. Quinolinate + 2 H2O + Orthophosphate <=> Iminoaspartate + Glycerone phosphate (R04292, EC 2.5.1.72). Catalysed by quinolinate synthase: CCALI_02452.
3. Quinolinate => Nicotinate D-ribonucleotide. Nicotinate D-ribonucleotide + Diphosphate + CO2 <=> Quinolinate + 5-Phospho-alpha-D-ribose 1-diphosphate (R03348, EC 2.4.2.19). Catalysed by nicotinate-nucleotide pyrophosphorylase (carboxylating): CCALI_00718.
4. Nicotinate D-ribonucleotide <=> Deamino-NAD+. ATP + Nicotinate D-ribonucleotide <=> Diphosphate + Deamino-NAD+ (R03005, EC 2.7.7.18). Catalysed by nicotinate-nucleotide adenylyltransferase: CCALI_00654.
5. Deamino-NAD+ => NAD+. ATP + Deamino-NAD+ + Ammonia <=> AMP + Diphosphate + NAD+ (R00189, EC 6.3.1.5). Catalysed by NAD+ synthase: CCALI_02346.

## Further reactions
  Nicotinate D-ribonucleotide <=> Nicotinate. Nicotinate D-ribonucleotide + Diphosphate + ADP + Orthophosphate <=> Nicotinate + 5-Phospho-alpha-D-ribose 1-diphosphate + ATP + H2O + H+ (R01724, EC 6.3.4.21). Catalysed by nicotinate phosphoribosyltransferase: CCALI_02617.
  Nicotinate D-ribonucleotide => Nicotinate D-ribonucleoside. Nicotinate D-ribonucleotide + H2O <=> Nicotinate D-ribonucleoside + Orthophosphate (R03346, EC 3.1.3.5). Catalysed by 5'/3'-nucleotidase: CCALI_02544.
  Nicotinamide D-ribonucleotide <=> NAD+. ATP + Nicotinamide D-ribonucleotide <=> Diphosphate + NAD+ (R00137, EC 2.7.7.18). Catalysed by nicotinate-nucleotide adenylyltransferase: CCALI_00654.
  NAD+ => NADP+. ATP + NAD+ <=> ADP + NADP+ (R00104, EC 2.7.1.23). Catalysed by NAD+ kinase: CCALI_02174.
  Nicotinamide D-ribonucleotide => Nicotinamide-beta-riboside. Nicotinamide D-ribonucleotide + H2O <=> Nicotinamide-beta-riboside + Orthophosphate (R02323, EC 3.1.3.5). Catalysed by 5'/3'-nucleotidase: CCALI_02544.

## Modules complete in this genome
  NAD biosynthesis, aspartate => quinolinate => NAD (M00115)
